AGORA2 Acinetobacter guillouiae KCTC 23200: Aminosugar metabolism
Organism: Acinetobacter guillouiae KCTC 23200
6 reactions and 10 genes.

reaction | equation | compartment | EC | gene rule | PMID
Hexosaminidase | N,N-diacetylchitobiose + H2O <-> 2 N-acetyl-D-glucosamine | cytosol | 3.2.1.52 | TR14_RS00850 | -
Glutamine-Fructose-6-Phosphate Transaminase | D-Fructose 6-phosphate + L-glutamine -> D-Glucosamine 6-phosphate + L-glutamate | cytosol | 2.6.1.16 | TR14_RS08445 | -
UDP-N-Acetylglucosamine Diphosphorylase | N-Acetyl-D-glucosamine 1-phosphate + H+ + UTP -> Diphosphate + UDP-N-acetyl-alpha-D-glucosamine(2-) | cytosol | 2.7.7.23 | TR14_RS08440 and TR14_RS08440 | -
UDP-N-Acetylglucosamine 4-Epimerase | UDP-N-acetyl-alpha-D-glucosamine(2-) <-> UDP-N-acetyl-D-galactosamine(2-) | cytosol | 5.1.3.7 | TR14_RS12475 or TR14_RS14465 or TR14_RS13165 or TR14_RS13230 or TR14_RS13200 | -
UDP-N-acetylglucosamine acyltransferase | (R)-3-Hydroxytetradecanoyl-[acyl-carrier protein] + UDP-N-acetyl-alpha-D-glucosamine(2-) <-> acyl carrier protein + UDP-3-O-(3-hydroxytetradecanoyl)-N-acetylglucosamine | cytosol | 2.3.1.129 | TR14_RS17315 | -
UDP-N-acetylglucosamine 1-carboxyvinyltransferase (EC 2.5.1.7) | Phosphoenolpyruvate + UDP-N-acetyl-alpha-D-glucosamine(2-) <-> phosphate + UDP-N-acetyl-3-O-(1-carboxyvinyl)-D-glucosamine | cytosol | 2.5.1.7 | TR14_RS15245 | -